# Protein modification > lipidation > glycophosphatidylinositol (GPI) anchor addition > GPI pre-assembly > GPI N-acetylglucosamine transferase complex

Organism: Cenchrus purpureus
Source: MapMan bin assignment (PLAZA 5.0)

Protein modification > lipidation > glycophosphatidylinositol (GPI) anchor addition > GPI pre-assembly > GPI N-acetylglucosamine transferase complex > component PIG-A (5):
- GWHGAORA008136
- GWHGAORA009034
- GWHGAORA047259
- GWHGAORA047271
- GWHGAORA047631

Protein modification > lipidation > glycophosphatidylinositol (GPI) anchor addition > GPI pre-assembly > GPI N-acetylglucosamine transferase complex > component PIG-C (3):
GWHGAORA024487, GWHGAORA024520, GWHGAORA059887

Protein modification > lipidation > glycophosphatidylinositol (GPI) anchor addition > GPI pre-assembly > GPI N-acetylglucosamine transferase complex > component PIG-H (2):
GWHGAORA033747, GWHGAORA039228

Protein modification > lipidation > glycophosphatidylinositol (GPI) anchor addition > GPI pre-assembly > GPI N-acetylglucosamine transferase complex > component PIG-P (5):
GWHGAORA020729, GWHGAORA026177, GWHGAORA054358, GWHGAORA054397, GWHGAORA063631

Protein modification > lipidation > glycophosphatidylinositol (GPI) anchor addition > GPI pre-assembly > GPI N-acetylglucosamine transferase complex > component PIG-Q (2):
- GWHGAORA012341
- GWHGAORA037295

Protein modification > lipidation > glycophosphatidylinositol (GPI) anchor addition > GPI pre-assembly > GPI N-acetylglucosamine transferase complex > component PIG-Y (1):
- GWHGAORA046193

Identifier: 18.3.4.1.1
Parent bin: Protein modification > lipidation > glycophosphatidylinositol (GPI) anchor addition > GPI pre-assembly
Child terms with annotated genes: Protein modification > lipidation > glycophosphatidylinositol (GPI) anchor addition > GPI pre-assembly > GPI N-acetylglucosamine transferase complex > component PIG-A (5); Protein modification > lipidation > glycophosphatidylinositol (GPI) anchor addition > GPI pre-assembly > GPI N-acetylglucosamine transferase complex > component PIG-C (3); Protein modification > lipidation > glycophosphatidylinositol (GPI) anchor addition > GPI pre-assembly > GPI N-acetylglucosamine transferase complex > component PIG-H (2); Protein modification > lipidation > glycophosphatidylinositol (GPI) anchor addition > GPI pre-assembly > GPI N-acetylglucosamine transferase complex > component PIG-P (5); Protein modification > lipidation > glycophosphatidylinositol (GPI) anchor addition > GPI pre-assembly > GPI N-acetylglucosamine transferase complex > component PIG-Q (2); Protein modification > lipidation > glycophosphatidylinositol (GPI) anchor addition > GPI pre-assembly > GPI N-acetylglucosamine transferase complex > component PIG-Y (1)
